Pathway: Bacterial secretion system - Acetobacter ghanensis
KEGG pathway aghn03070
Organism: Acetobacter ghanensis (Prokaryotes > Bacteria > Alphaproteobacteria > Acetobacter)
Derived from the reference map by orthology, which does not show that the pathway is active here.
Only part of this genome's gene assignments is listed here.
Class: Environmental Information Processing > Membrane transport

Gram-negative bacteria secrete a wide range of proteins whose functions include biogenesis of organelles, such as pilli and flagella, nutrient acquisition, virulence, and efflux of drugs and other toxins. Six distinct secretion systems have been shown to mediate protein export through the inner and outer membranes of Gram-negative bacteria. These pathways are highly conserved throughout the Gram-negative bacterial species. In Gram-positive bacteria, secreted proteins are commonly translocated across the single membrane by the Sec pathway or the two-arginine (Tat) pathway.

Genes:
secG (AGA_1705): preprotein translocase subunit SecG [K03075]
secY (AGA_1409): preprotein translocase subunit SecY [K03076]
